Pathway: Endocytosis - Postia placenta
KEGG pathway ppl04144
Organism: Postia placenta (Eukaryotes > Fungi > Basidiomycetes > Agaricomycetes)
Genes are placed on KEGG's reference pathway by orthology. The organism may not use every step.
Only part of this genome's gene assignments is listed here.
Class: Cellular Processes > Transport and catabolism

[Genes]
POSPLDRAFT_42655: predicted protein [K01115; EC 3.1.4.4]
POSPLDRAFT_89715: predicted protein [K11839; EC 3.4.19.12]
POSPLDRAFT_99169: predicted protein [K12479]
